Regulon: evm_27.TU.AmTr_v1.0_scaffold00001.409 targets (part 9 of 15)
Species: Amborella trichopoda
Database: PlantRegMap
Method: promoter scan with the factor's binding motif, no further support

Genes with the motif in their promoter, continued:
evm_27.TU.AmTr_v1.0_scaffold00053.174, evm_27.TU.AmTr_v1.0_scaffold00053.175, evm_27.TU.AmTr_v1.0_scaffold00053.176, evm_27.TU.AmTr_v1.0_scaffold00053.179, evm_27.TU.AmTr_v1.0_scaffold00053.180, evm_27.TU.AmTr_v1.0_scaffold00053.182, evm_27.TU.AmTr_v1.0_scaffold00053.185, evm_27.TU.AmTr_v1.0_scaffold00053.186, evm_27.TU.AmTr_v1.0_scaffold00053.19, evm_27.TU.AmTr_v1.0_scaffold00053.2, evm_27.TU.AmTr_v1.0_scaffold00053.20, evm_27.TU.AmTr_v1.0_scaffold00053.23, evm_27.TU.AmTr_v1.0_scaffold00053.24, evm_27.TU.AmTr_v1.0_scaffold00053.25, evm_27.TU.AmTr_v1.0_scaffold00053.26, evm_27.TU.AmTr_v1.0_scaffold00053.27, evm_27.TU.AmTr_v1.0_scaffold00053.3, evm_27.TU.AmTr_v1.0_scaffold00053.30, evm_27.TU.AmTr_v1.0_scaffold00053.33, evm_27.TU.AmTr_v1.0_scaffold00053.34, evm_27.TU.AmTr_v1.0_scaffold00053.38, evm_27.TU.AmTr_v1.0_scaffold00053.44, evm_27.TU.AmTr_v1.0_scaffold00053.49, evm_27.TU.AmTr_v1.0_scaffold00053.50, evm_27.TU.AmTr_v1.0_scaffold00053.51,
evm_27.TU.AmTr_v1.0_scaffold00053.52, evm_27.TU.AmTr_v1.0_scaffold00053.54, evm_27.TU.AmTr_v1.0_scaffold00053.6, evm_27.TU.AmTr_v1.0_scaffold00053.60, evm_27.TU.AmTr_v1.0_scaffold00053.65, evm_27.TU.AmTr_v1.0_scaffold00053.67, evm_27.TU.AmTr_v1.0_scaffold00053.69, evm_27.TU.AmTr_v1.0_scaffold00053.75, evm_27.TU.AmTr_v1.0_scaffold00053.76, evm_27.TU.AmTr_v1.0_scaffold00053.77, evm_27.TU.AmTr_v1.0_scaffold00053.78, evm_27.TU.AmTr_v1.0_scaffold00053.80, evm_27.TU.AmTr_v1.0_scaffold00053.81, evm_27.TU.AmTr_v1.0_scaffold00053.84, evm_27.TU.AmTr_v1.0_scaffold00053.85, evm_27.TU.AmTr_v1.0_scaffold00053.86, evm_27.TU.AmTr_v1.0_scaffold00053.89, evm_27.TU.AmTr_v1.0_scaffold00053.9, evm_27.TU.AmTr_v1.0_scaffold00053.91, evm_27.TU.AmTr_v1.0_scaffold00053.97, evm_27.TU.AmTr_v1.0_scaffold00053.98, evm_27.TU.AmTr_v1.0_scaffold00054.10, evm_27.TU.AmTr_v1.0_scaffold00054.12, evm_27.TU.AmTr_v1.0_scaffold00054.16, evm_27.TU.AmTr_v1.0_scaffold00054.18,
evm_27.TU.AmTr_v1.0_scaffold00054.20, evm_27.TU.AmTr_v1.0_scaffold00054.23, evm_27.TU.AmTr_v1.0_scaffold00054.3, evm_27.TU.AmTr_v1.0_scaffold00054.32, evm_27.TU.AmTr_v1.0_scaffold00054.33, evm_27.TU.AmTr_v1.0_scaffold00054.34, evm_27.TU.AmTr_v1.0_scaffold00054.37, evm_27.TU.AmTr_v1.0_scaffold00054.4, evm_27.TU.AmTr_v1.0_scaffold00054.40, evm_27.TU.AmTr_v1.0_scaffold00054.42, evm_27.TU.AmTr_v1.0_scaffold00054.48, evm_27.TU.AmTr_v1.0_scaffold00054.49, evm_27.TU.AmTr_v1.0_scaffold00054.50, evm_27.TU.AmTr_v1.0_scaffold00054.53, evm_27.TU.AmTr_v1.0_scaffold00054.57, evm_27.TU.AmTr_v1.0_scaffold00054.58, evm_27.TU.AmTr_v1.0_scaffold00054.59, evm_27.TU.AmTr_v1.0_scaffold00054.60, evm_27.TU.AmTr_v1.0_scaffold00054.61, evm_27.TU.AmTr_v1.0_scaffold00054.62, evm_27.TU.AmTr_v1.0_scaffold00054.63, evm_27.TU.AmTr_v1.0_scaffold00054.64, evm_27.TU.AmTr_v1.0_scaffold00054.65, evm_27.TU.AmTr_v1.0_scaffold00054.67, evm_27.TU.AmTr_v1.0_scaffold00054.7,
evm_27.TU.AmTr_v1.0_scaffold00054.70, evm_27.TU.AmTr_v1.0_scaffold00054.72, evm_27.TU.AmTr_v1.0_scaffold00054.76, evm_27.TU.AmTr_v1.0_scaffold00054.77, evm_27.TU.AmTr_v1.0_scaffold00054.78, evm_27.TU.AmTr_v1.0_scaffold00054.79, evm_27.TU.AmTr_v1.0_scaffold00054.8, evm_27.TU.AmTr_v1.0_scaffold00054.80, evm_27.TU.AmTr_v1.0_scaffold00054.83, evm_27.TU.AmTr_v1.0_scaffold00054.84, evm_27.TU.AmTr_v1.0_scaffold00054.85, evm_27.TU.AmTr_v1.0_scaffold00054.86, evm_27.TU.AmTr_v1.0_scaffold00054.89, evm_27.TU.AmTr_v1.0_scaffold00054.91, evm_27.TU.AmTr_v1.0_scaffold00055.100, evm_27.TU.AmTr_v1.0_scaffold00055.105, evm_27.TU.AmTr_v1.0_scaffold00055.107, evm_27.TU.AmTr_v1.0_scaffold00055.11, evm_27.TU.AmTr_v1.0_scaffold00055.112, evm_27.TU.AmTr_v1.0_scaffold00055.115, evm_27.TU.AmTr_v1.0_scaffold00055.117, evm_27.TU.AmTr_v1.0_scaffold00055.118, evm_27.TU.AmTr_v1.0_scaffold00055.119, evm_27.TU.AmTr_v1.0_scaffold00055.122, evm_27.TU.AmTr_v1.0_scaffold00055.123,
evm_27.TU.AmTr_v1.0_scaffold00055.126, evm_27.TU.AmTr_v1.0_scaffold00055.127, evm_27.TU.AmTr_v1.0_scaffold00055.128, evm_27.TU.AmTr_v1.0_scaffold00055.13, evm_27.TU.AmTr_v1.0_scaffold00055.131, evm_27.TU.AmTr_v1.0_scaffold00055.133, evm_27.TU.AmTr_v1.0_scaffold00055.14, evm_27.TU.AmTr_v1.0_scaffold00055.141, evm_27.TU.AmTr_v1.0_scaffold00055.142, evm_27.TU.AmTr_v1.0_scaffold00055.143, evm_27.TU.AmTr_v1.0_scaffold00055.144, evm_27.TU.AmTr_v1.0_scaffold00055.146, evm_27.TU.AmTr_v1.0_scaffold00055.147, evm_27.TU.AmTr_v1.0_scaffold00055.149, evm_27.TU.AmTr_v1.0_scaffold00055.15, evm_27.TU.AmTr_v1.0_scaffold00055.154, evm_27.TU.AmTr_v1.0_scaffold00055.156, evm_27.TU.AmTr_v1.0_scaffold00055.158, evm_27.TU.AmTr_v1.0_scaffold00055.162, evm_27.TU.AmTr_v1.0_scaffold00055.163, evm_27.TU.AmTr_v1.0_scaffold00055.166, evm_27.TU.AmTr_v1.0_scaffold00055.169, evm_27.TU.AmTr_v1.0_scaffold00055.17, evm_27.TU.AmTr_v1.0_scaffold00055.171, evm_27.TU.AmTr_v1.0_scaffold00055.176,
evm_27.TU.AmTr_v1.0_scaffold00055.18, evm_27.TU.AmTr_v1.0_scaffold00055.19, evm_27.TU.AmTr_v1.0_scaffold00055.20, evm_27.TU.AmTr_v1.0_scaffold00055.22, evm_27.TU.AmTr_v1.0_scaffold00055.23, evm_27.TU.AmTr_v1.0_scaffold00055.24, evm_27.TU.AmTr_v1.0_scaffold00055.27, evm_27.TU.AmTr_v1.0_scaffold00055.3, evm_27.TU.AmTr_v1.0_scaffold00055.31, evm_27.TU.AmTr_v1.0_scaffold00055.32, evm_27.TU.AmTr_v1.0_scaffold00055.33, evm_27.TU.AmTr_v1.0_scaffold00055.36, evm_27.TU.AmTr_v1.0_scaffold00055.37, evm_27.TU.AmTr_v1.0_scaffold00055.38, evm_27.TU.AmTr_v1.0_scaffold00055.39, evm_27.TU.AmTr_v1.0_scaffold00055.40, evm_27.TU.AmTr_v1.0_scaffold00055.41, evm_27.TU.AmTr_v1.0_scaffold00055.43, evm_27.TU.AmTr_v1.0_scaffold00055.49, evm_27.TU.AmTr_v1.0_scaffold00055.51, evm_27.TU.AmTr_v1.0_scaffold00055.52, evm_27.TU.AmTr_v1.0_scaffold00055.53, evm_27.TU.AmTr_v1.0_scaffold00055.55, evm_27.TU.AmTr_v1.0_scaffold00055.57, evm_27.TU.AmTr_v1.0_scaffold00055.58,
evm_27.TU.AmTr_v1.0_scaffold00055.6, evm_27.TU.AmTr_v1.0_scaffold00055.61, evm_27.TU.AmTr_v1.0_scaffold00055.63, evm_27.TU.AmTr_v1.0_scaffold00055.64, evm_27.TU.AmTr_v1.0_scaffold00055.65, evm_27.TU.AmTr_v1.0_scaffold00055.66, evm_27.TU.AmTr_v1.0_scaffold00055.67, evm_27.TU.AmTr_v1.0_scaffold00055.70, evm_27.TU.AmTr_v1.0_scaffold00055.71, evm_27.TU.AmTr_v1.0_scaffold00055.72, evm_27.TU.AmTr_v1.0_scaffold00055.75, evm_27.TU.AmTr_v1.0_scaffold00055.76, evm_27.TU.AmTr_v1.0_scaffold00055.77, evm_27.TU.AmTr_v1.0_scaffold00055.78, evm_27.TU.AmTr_v1.0_scaffold00055.8, evm_27.TU.AmTr_v1.0_scaffold00055.83, evm_27.TU.AmTr_v1.0_scaffold00055.84, evm_27.TU.AmTr_v1.0_scaffold00055.86, evm_27.TU.AmTr_v1.0_scaffold00055.87, evm_27.TU.AmTr_v1.0_scaffold00055.88, evm_27.TU.AmTr_v1.0_scaffold00055.9, evm_27.TU.AmTr_v1.0_scaffold00055.90, evm_27.TU.AmTr_v1.0_scaffold00055.91, evm_27.TU.AmTr_v1.0_scaffold00055.92, evm_27.TU.AmTr_v1.0_scaffold00055.94,
evm_27.TU.AmTr_v1.0_scaffold00055.95, evm_27.TU.AmTr_v1.0_scaffold00055.96, evm_27.TU.AmTr_v1.0_scaffold00055.99, evm_27.TU.AmTr_v1.0_scaffold00056.10, evm_27.TU.AmTr_v1.0_scaffold00056.104, evm_27.TU.AmTr_v1.0_scaffold00056.109, evm_27.TU.AmTr_v1.0_scaffold00056.11, evm_27.TU.AmTr_v1.0_scaffold00056.110, evm_27.TU.AmTr_v1.0_scaffold00056.111, evm_27.TU.AmTr_v1.0_scaffold00056.113, evm_27.TU.AmTr_v1.0_scaffold00056.114, evm_27.TU.AmTr_v1.0_scaffold00056.117, evm_27.TU.AmTr_v1.0_scaffold00056.119, evm_27.TU.AmTr_v1.0_scaffold00056.12, evm_27.TU.AmTr_v1.0_scaffold00056.122, evm_27.TU.AmTr_v1.0_scaffold00056.123, evm_27.TU.AmTr_v1.0_scaffold00056.124, evm_27.TU.AmTr_v1.0_scaffold00056.125, evm_27.TU.AmTr_v1.0_scaffold00056.127, evm_27.TU.AmTr_v1.0_scaffold00056.130, evm_27.TU.AmTr_v1.0_scaffold00056.131, evm_27.TU.AmTr_v1.0_scaffold00056.132, evm_27.TU.AmTr_v1.0_scaffold00056.133, evm_27.TU.AmTr_v1.0_scaffold00056.134, evm_27.TU.AmTr_v1.0_scaffold00056.135,
evm_27.TU.AmTr_v1.0_scaffold00056.137, evm_27.TU.AmTr_v1.0_scaffold00056.138, evm_27.TU.AmTr_v1.0_scaffold00056.140, evm_27.TU.AmTr_v1.0_scaffold00056.141, evm_27.TU.AmTr_v1.0_scaffold00056.142, evm_27.TU.AmTr_v1.0_scaffold00056.143, evm_27.TU.AmTr_v1.0_scaffold00056.144, evm_27.TU.AmTr_v1.0_scaffold00056.146, evm_27.TU.AmTr_v1.0_scaffold00056.147, evm_27.TU.AmTr_v1.0_scaffold00056.148, evm_27.TU.AmTr_v1.0_scaffold00056.149, evm_27.TU.AmTr_v1.0_scaffold00056.15, evm_27.TU.AmTr_v1.0_scaffold00056.150, evm_27.TU.AmTr_v1.0_scaffold00056.153, evm_27.TU.AmTr_v1.0_scaffold00056.158, evm_27.TU.AmTr_v1.0_scaffold00056.159, evm_27.TU.AmTr_v1.0_scaffold00056.162, evm_27.TU.AmTr_v1.0_scaffold00056.163, evm_27.TU.AmTr_v1.0_scaffold00056.164, evm_27.TU.AmTr_v1.0_scaffold00056.167, evm_27.TU.AmTr_v1.0_scaffold00056.168, evm_27.TU.AmTr_v1.0_scaffold00056.169, evm_27.TU.AmTr_v1.0_scaffold00056.17, evm_27.TU.AmTr_v1.0_scaffold00056.170, evm_27.TU.AmTr_v1.0_scaffold00056.174,
evm_27.TU.AmTr_v1.0_scaffold00056.177, evm_27.TU.AmTr_v1.0_scaffold00056.186, evm_27.TU.AmTr_v1.0_scaffold00056.193, evm_27.TU.AmTr_v1.0_scaffold00056.196, evm_27.TU.AmTr_v1.0_scaffold00056.20, evm_27.TU.AmTr_v1.0_scaffold00056.201, evm_27.TU.AmTr_v1.0_scaffold00056.202, evm_27.TU.AmTr_v1.0_scaffold00056.203, evm_27.TU.AmTr_v1.0_scaffold00056.205, evm_27.TU.AmTr_v1.0_scaffold00056.206, evm_27.TU.AmTr_v1.0_scaffold00056.207, evm_27.TU.AmTr_v1.0_scaffold00056.210, evm_27.TU.AmTr_v1.0_scaffold00056.212, evm_27.TU.AmTr_v1.0_scaffold00056.219, evm_27.TU.AmTr_v1.0_scaffold00056.223, evm_27.TU.AmTr_v1.0_scaffold00056.227, evm_27.TU.AmTr_v1.0_scaffold00056.228, evm_27.TU.AmTr_v1.0_scaffold00056.229, evm_27.TU.AmTr_v1.0_scaffold00056.23, evm_27.TU.AmTr_v1.0_scaffold00056.231, evm_27.TU.AmTr_v1.0_scaffold00056.25, evm_27.TU.AmTr_v1.0_scaffold00056.26, evm_27.TU.AmTr_v1.0_scaffold00056.27, evm_27.TU.AmTr_v1.0_scaffold00056.29, evm_27.TU.AmTr_v1.0_scaffold00056.30,
evm_27.TU.AmTr_v1.0_scaffold00056.31, evm_27.TU.AmTr_v1.0_scaffold00056.34, evm_27.TU.AmTr_v1.0_scaffold00056.38, evm_27.TU.AmTr_v1.0_scaffold00056.39, evm_27.TU.AmTr_v1.0_scaffold00056.41, evm_27.TU.AmTr_v1.0_scaffold00056.43, evm_27.TU.AmTr_v1.0_scaffold00056.45, evm_27.TU.AmTr_v1.0_scaffold00056.47, evm_27.TU.AmTr_v1.0_scaffold00056.48, evm_27.TU.AmTr_v1.0_scaffold00056.49, evm_27.TU.AmTr_v1.0_scaffold00056.50, evm_27.TU.AmTr_v1.0_scaffold00056.53, evm_27.TU.AmTr_v1.0_scaffold00056.55, evm_27.TU.AmTr_v1.0_scaffold00056.56, evm_27.TU.AmTr_v1.0_scaffold00056.57, evm_27.TU.AmTr_v1.0_scaffold00056.58, evm_27.TU.AmTr_v1.0_scaffold00056.59, evm_27.TU.AmTr_v1.0_scaffold00056.6, evm_27.TU.AmTr_v1.0_scaffold00056.65, evm_27.TU.AmTr_v1.0_scaffold00056.66, evm_27.TU.AmTr_v1.0_scaffold00056.67, evm_27.TU.AmTr_v1.0_scaffold00056.68, evm_27.TU.AmTr_v1.0_scaffold00056.69, evm_27.TU.AmTr_v1.0_scaffold00056.7, evm_27.TU.AmTr_v1.0_scaffold00056.70,
evm_27.TU.AmTr_v1.0_scaffold00056.71, evm_27.TU.AmTr_v1.0_scaffold00056.73, evm_27.TU.AmTr_v1.0_scaffold00056.79, evm_27.TU.AmTr_v1.0_scaffold00056.8, evm_27.TU.AmTr_v1.0_scaffold00056.81, evm_27.TU.AmTr_v1.0_scaffold00056.82, evm_27.TU.AmTr_v1.0_scaffold00056.87, evm_27.TU.AmTr_v1.0_scaffold00056.9, evm_27.TU.AmTr_v1.0_scaffold00056.91, evm_27.TU.AmTr_v1.0_scaffold00056.92, evm_27.TU.AmTr_v1.0_scaffold00056.96, evm_27.TU.AmTr_v1.0_scaffold00056.99, evm_27.TU.AmTr_v1.0_scaffold00057.101, evm_27.TU.AmTr_v1.0_scaffold00057.103, evm_27.TU.AmTr_v1.0_scaffold00057.104, evm_27.TU.AmTr_v1.0_scaffold00057.107, evm_27.TU.AmTr_v1.0_scaffold00057.109, evm_27.TU.AmTr_v1.0_scaffold00057.110, evm_27.TU.AmTr_v1.0_scaffold00057.113, evm_27.TU.AmTr_v1.0_scaffold00057.114, evm_27.TU.AmTr_v1.0_scaffold00057.115, evm_27.TU.AmTr_v1.0_scaffold00057.116, evm_27.TU.AmTr_v1.0_scaffold00057.117, evm_27.TU.AmTr_v1.0_scaffold00057.12, evm_27.TU.AmTr_v1.0_scaffold00057.121,
evm_27.TU.AmTr_v1.0_scaffold00057.123, evm_27.TU.AmTr_v1.0_scaffold00057.126, evm_27.TU.AmTr_v1.0_scaffold00057.127, evm_27.TU.AmTr_v1.0_scaffold00057.13, evm_27.TU.AmTr_v1.0_scaffold00057.132, evm_27.TU.AmTr_v1.0_scaffold00057.133, evm_27.TU.AmTr_v1.0_scaffold00057.137, evm_27.TU.AmTr_v1.0_scaffold00057.140, evm_27.TU.AmTr_v1.0_scaffold00057.142, evm_27.TU.AmTr_v1.0_scaffold00057.143, evm_27.TU.AmTr_v1.0_scaffold00057.145, evm_27.TU.AmTr_v1.0_scaffold00057.147, evm_27.TU.AmTr_v1.0_scaffold00057.148, evm_27.TU.AmTr_v1.0_scaffold00057.152, evm_27.TU.AmTr_v1.0_scaffold00057.154, evm_27.TU.AmTr_v1.0_scaffold00057.16, evm_27.TU.AmTr_v1.0_scaffold00057.166, evm_27.TU.AmTr_v1.0_scaffold00057.169, evm_27.TU.AmTr_v1.0_scaffold00057.17, evm_27.TU.AmTr_v1.0_scaffold00057.171, evm_27.TU.AmTr_v1.0_scaffold00057.172, evm_27.TU.AmTr_v1.0_scaffold00057.175, evm_27.TU.AmTr_v1.0_scaffold00057.177, evm_27.TU.AmTr_v1.0_scaffold00057.179, evm_27.TU.AmTr_v1.0_scaffold00057.18,
evm_27.TU.AmTr_v1.0_scaffold00057.181, evm_27.TU.AmTr_v1.0_scaffold00057.182, evm_27.TU.AmTr_v1.0_scaffold00057.184, evm_27.TU.AmTr_v1.0_scaffold00057.186, evm_27.TU.AmTr_v1.0_scaffold00057.187, evm_27.TU.AmTr_v1.0_scaffold00057.189, evm_27.TU.AmTr_v1.0_scaffold00057.19, evm_27.TU.AmTr_v1.0_scaffold00057.190, evm_27.TU.AmTr_v1.0_scaffold00057.196, evm_27.TU.AmTr_v1.0_scaffold00057.198, evm_27.TU.AmTr_v1.0_scaffold00057.199, evm_27.TU.AmTr_v1.0_scaffold00057.2, evm_27.TU.AmTr_v1.0_scaffold00057.20, evm_27.TU.AmTr_v1.0_scaffold00057.200, evm_27.TU.AmTr_v1.0_scaffold00057.201, evm_27.TU.AmTr_v1.0_scaffold00057.204, evm_27.TU.AmTr_v1.0_scaffold00057.206, evm_27.TU.AmTr_v1.0_scaffold00057.207, evm_27.TU.AmTr_v1.0_scaffold00057.208, evm_27.TU.AmTr_v1.0_scaffold00057.21, evm_27.TU.AmTr_v1.0_scaffold00057.213, evm_27.TU.AmTr_v1.0_scaffold00057.215, evm_27.TU.AmTr_v1.0_scaffold00057.217, evm_27.TU.AmTr_v1.0_scaffold00057.218, evm_27.TU.AmTr_v1.0_scaffold00057.220,
evm_27.TU.AmTr_v1.0_scaffold00057.223, evm_27.TU.AmTr_v1.0_scaffold00057.224, evm_27.TU.AmTr_v1.0_scaffold00057.225, evm_27.TU.AmTr_v1.0_scaffold00057.230, evm_27.TU.AmTr_v1.0_scaffold00057.231, evm_27.TU.AmTr_v1.0_scaffold00057.235, evm_27.TU.AmTr_v1.0_scaffold00057.24, evm_27.TU.AmTr_v1.0_scaffold00057.240, evm_27.TU.AmTr_v1.0_scaffold00057.241, evm_27.TU.AmTr_v1.0_scaffold00057.242, evm_27.TU.AmTr_v1.0_scaffold00057.243, evm_27.TU.AmTr_v1.0_scaffold00057.246, evm_27.TU.AmTr_v1.0_scaffold00057.249, evm_27.TU.AmTr_v1.0_scaffold00057.25, evm_27.TU.AmTr_v1.0_scaffold00057.250, evm_27.TU.AmTr_v1.0_scaffold00057.251, evm_27.TU.AmTr_v1.0_scaffold00057.255, evm_27.TU.AmTr_v1.0_scaffold00057.256, evm_27.TU.AmTr_v1.0_scaffold00057.259, evm_27.TU.AmTr_v1.0_scaffold00057.26, evm_27.TU.AmTr_v1.0_scaffold00057.261, evm_27.TU.AmTr_v1.0_scaffold00057.262, evm_27.TU.AmTr_v1.0_scaffold00057.265, evm_27.TU.AmTr_v1.0_scaffold00057.267, evm_27.TU.AmTr_v1.0_scaffold00057.269,
evm_27.TU.AmTr_v1.0_scaffold00057.27, evm_27.TU.AmTr_v1.0_scaffold00057.270, evm_27.TU.AmTr_v1.0_scaffold00057.271, evm_27.TU.AmTr_v1.0_scaffold00057.272, evm_27.TU.AmTr_v1.0_scaffold00057.273, evm_27.TU.AmTr_v1.0_scaffold00057.274, evm_27.TU.AmTr_v1.0_scaffold00057.276, evm_27.TU.AmTr_v1.0_scaffold00057.281, evm_27.TU.AmTr_v1.0_scaffold00057.283, evm_27.TU.AmTr_v1.0_scaffold00057.284, evm_27.TU.AmTr_v1.0_scaffold00057.286, evm_27.TU.AmTr_v1.0_scaffold00057.287, evm_27.TU.AmTr_v1.0_scaffold00057.288, evm_27.TU.AmTr_v1.0_scaffold00057.289, evm_27.TU.AmTr_v1.0_scaffold00057.29, evm_27.TU.AmTr_v1.0_scaffold00057.290, evm_27.TU.AmTr_v1.0_scaffold00057.291, evm_27.TU.AmTr_v1.0_scaffold00057.31, evm_27.TU.AmTr_v1.0_scaffold00057.38, evm_27.TU.AmTr_v1.0_scaffold00057.39, evm_27.TU.AmTr_v1.0_scaffold00057.44, evm_27.TU.AmTr_v1.0_scaffold00057.46, evm_27.TU.AmTr_v1.0_scaffold00057.47, evm_27.TU.AmTr_v1.0_scaffold00057.50, evm_27.TU.AmTr_v1.0_scaffold00057.51,
evm_27.TU.AmTr_v1.0_scaffold00057.52, evm_27.TU.AmTr_v1.0_scaffold00057.53, evm_27.TU.AmTr_v1.0_scaffold00057.58, evm_27.TU.AmTr_v1.0_scaffold00057.60, evm_27.TU.AmTr_v1.0_scaffold00057.61, evm_27.TU.AmTr_v1.0_scaffold00057.63, evm_27.TU.AmTr_v1.0_scaffold00057.65, evm_27.TU.AmTr_v1.0_scaffold00057.66, evm_27.TU.AmTr_v1.0_scaffold00057.67, evm_27.TU.AmTr_v1.0_scaffold00057.69, evm_27.TU.AmTr_v1.0_scaffold00057.70, evm_27.TU.AmTr_v1.0_scaffold00057.72, evm_27.TU.AmTr_v1.0_scaffold00057.76, evm_27.TU.AmTr_v1.0_scaffold00057.79, evm_27.TU.AmTr_v1.0_scaffold00057.8, evm_27.TU.AmTr_v1.0_scaffold00057.80, evm_27.TU.AmTr_v1.0_scaffold00057.84, evm_27.TU.AmTr_v1.0_scaffold00057.85, evm_27.TU.AmTr_v1.0_scaffold00057.86, evm_27.TU.AmTr_v1.0_scaffold00057.87, evm_27.TU.AmTr_v1.0_scaffold00057.88, evm_27.TU.AmTr_v1.0_scaffold00057.89, evm_27.TU.AmTr_v1.0_scaffold00057.91, evm_27.TU.AmTr_v1.0_scaffold00057.93, evm_27.TU.AmTr_v1.0_scaffold00057.95,
evm_27.TU.AmTr_v1.0_scaffold00057.96, evm_27.TU.AmTr_v1.0_scaffold00057.97, evm_27.TU.AmTr_v1.0_scaffold00057.98, evm_27.TU.AmTr_v1.0_scaffold00057.99, evm_27.TU.AmTr_v1.0_scaffold00058.1, evm_27.TU.AmTr_v1.0_scaffold00058.103, evm_27.TU.AmTr_v1.0_scaffold00058.104, evm_27.TU.AmTr_v1.0_scaffold00058.107, evm_27.TU.AmTr_v1.0_scaffold00058.11, evm_27.TU.AmTr_v1.0_scaffold00058.112, evm_27.TU.AmTr_v1.0_scaffold00058.115, evm_27.TU.AmTr_v1.0_scaffold00058.118, evm_27.TU.AmTr_v1.0_scaffold00058.121, evm_27.TU.AmTr_v1.0_scaffold00058.123, evm_27.TU.AmTr_v1.0_scaffold00058.124, evm_27.TU.AmTr_v1.0_scaffold00058.125, evm_27.TU.AmTr_v1.0_scaffold00058.127, evm_27.TU.AmTr_v1.0_scaffold00058.13, evm_27.TU.AmTr_v1.0_scaffold00058.131, evm_27.TU.AmTr_v1.0_scaffold00058.133, evm_27.TU.AmTr_v1.0_scaffold00058.135, evm_27.TU.AmTr_v1.0_scaffold00058.136, evm_27.TU.AmTr_v1.0_scaffold00058.137, evm_27.TU.AmTr_v1.0_scaffold00058.138, evm_27.TU.AmTr_v1.0_scaffold00058.141,
evm_27.TU.AmTr_v1.0_scaffold00058.142, evm_27.TU.AmTr_v1.0_scaffold00058.143, evm_27.TU.AmTr_v1.0_scaffold00058.15, evm_27.TU.AmTr_v1.0_scaffold00058.150, evm_27.TU.AmTr_v1.0_scaffold00058.151, evm_27.TU.AmTr_v1.0_scaffold00058.154, evm_27.TU.AmTr_v1.0_scaffold00058.155, evm_27.TU.AmTr_v1.0_scaffold00058.158, evm_27.TU.AmTr_v1.0_scaffold00058.162, evm_27.TU.AmTr_v1.0_scaffold00058.165, evm_27.TU.AmTr_v1.0_scaffold00058.166, evm_27.TU.AmTr_v1.0_scaffold00058.167, evm_27.TU.AmTr_v1.0_scaffold00058.169, evm_27.TU.AmTr_v1.0_scaffold00058.171, evm_27.TU.AmTr_v1.0_scaffold00058.173, evm_27.TU.AmTr_v1.0_scaffold00058.175, evm_27.TU.AmTr_v1.0_scaffold00058.18, evm_27.TU.AmTr_v1.0_scaffold00058.182, evm_27.TU.AmTr_v1.0_scaffold00058.183, evm_27.TU.AmTr_v1.0_scaffold00058.185, evm_27.TU.AmTr_v1.0_scaffold00058.187, evm_27.TU.AmTr_v1.0_scaffold00058.190, evm_27.TU.AmTr_v1.0_scaffold00058.191, evm_27.TU.AmTr_v1.0_scaffold00058.192, evm_27.TU.AmTr_v1.0_scaffold00058.193,
evm_27.TU.AmTr_v1.0_scaffold00058.195, evm_27.TU.AmTr_v1.0_scaffold00058.197, evm_27.TU.AmTr_v1.0_scaffold00058.198, evm_27.TU.AmTr_v1.0_scaffold00058.2, evm_27.TU.AmTr_v1.0_scaffold00058.202, evm_27.TU.AmTr_v1.0_scaffold00058.203, evm_27.TU.AmTr_v1.0_scaffold00058.204, evm_27.TU.AmTr_v1.0_scaffold00058.205, evm_27.TU.AmTr_v1.0_scaffold00058.206, evm_27.TU.AmTr_v1.0_scaffold00058.208, evm_27.TU.AmTr_v1.0_scaffold00058.211, evm_27.TU.AmTr_v1.0_scaffold00058.213, evm_27.TU.AmTr_v1.0_scaffold00058.214, evm_27.TU.AmTr_v1.0_scaffold00058.216, evm_27.TU.AmTr_v1.0_scaffold00058.22, evm_27.TU.AmTr_v1.0_scaffold00058.221, evm_27.TU.AmTr_v1.0_scaffold00058.222, evm_27.TU.AmTr_v1.0_scaffold00058.223, evm_27.TU.AmTr_v1.0_scaffold00058.224, evm_27.TU.AmTr_v1.0_scaffold00058.23, evm_27.TU.AmTr_v1.0_scaffold00058.231, evm_27.TU.AmTr_v1.0_scaffold00058.234, evm_27.TU.AmTr_v1.0_scaffold00058.235, evm_27.TU.AmTr_v1.0_scaffold00058.237, evm_27.TU.AmTr_v1.0_scaffold00058.238,
evm_27.TU.AmTr_v1.0_scaffold00058.239, evm_27.TU.AmTr_v1.0_scaffold00058.241, evm_27.TU.AmTr_v1.0_scaffold00058.242, evm_27.TU.AmTr_v1.0_scaffold00058.243, evm_27.TU.AmTr_v1.0_scaffold00058.25, evm_27.TU.AmTr_v1.0_scaffold00058.28, evm_27.TU.AmTr_v1.0_scaffold00058.29, evm_27.TU.AmTr_v1.0_scaffold00058.3, evm_27.TU.AmTr_v1.0_scaffold00058.31, evm_27.TU.AmTr_v1.0_scaffold00058.32, evm_27.TU.AmTr_v1.0_scaffold00058.33, evm_27.TU.AmTr_v1.0_scaffold00058.34, evm_27.TU.AmTr_v1.0_scaffold00058.36, evm_27.TU.AmTr_v1.0_scaffold00058.38, evm_27.TU.AmTr_v1.0_scaffold00058.39, evm_27.TU.AmTr_v1.0_scaffold00058.41, evm_27.TU.AmTr_v1.0_scaffold00058.44, evm_27.TU.AmTr_v1.0_scaffold00058.45, evm_27.TU.AmTr_v1.0_scaffold00058.46, evm_27.TU.AmTr_v1.0_scaffold00058.47, evm_27.TU.AmTr_v1.0_scaffold00058.48, evm_27.TU.AmTr_v1.0_scaffold00058.50, evm_27.TU.AmTr_v1.0_scaffold00058.53, evm_27.TU.AmTr_v1.0_scaffold00058.54, evm_27.TU.AmTr_v1.0_scaffold00058.55,
evm_27.TU.AmTr_v1.0_scaffold00058.56, evm_27.TU.AmTr_v1.0_scaffold00058.57, evm_27.TU.AmTr_v1.0_scaffold00058.58, evm_27.TU.AmTr_v1.0_scaffold00058.6, evm_27.TU.AmTr_v1.0_scaffold00058.60, evm_27.TU.AmTr_v1.0_scaffold00058.62, evm_27.TU.AmTr_v1.0_scaffold00058.64, evm_27.TU.AmTr_v1.0_scaffold00058.66, evm_27.TU.AmTr_v1.0_scaffold00058.68, evm_27.TU.AmTr_v1.0_scaffold00058.7, evm_27.TU.AmTr_v1.0_scaffold00058.70, evm_27.TU.AmTr_v1.0_scaffold00058.74, evm_27.TU.AmTr_v1.0_scaffold00058.76, evm_27.TU.AmTr_v1.0_scaffold00058.79, evm_27.TU.AmTr_v1.0_scaffold00058.80, evm_27.TU.AmTr_v1.0_scaffold00058.81, evm_27.TU.AmTr_v1.0_scaffold00058.84, evm_27.TU.AmTr_v1.0_scaffold00058.85, evm_27.TU.AmTr_v1.0_scaffold00058.87, evm_27.TU.AmTr_v1.0_scaffold00058.88, evm_27.TU.AmTr_v1.0_scaffold00058.89, evm_27.TU.AmTr_v1.0_scaffold00058.9, evm_27.TU.AmTr_v1.0_scaffold00058.90, evm_27.TU.AmTr_v1.0_scaffold00058.91, evm_27.TU.AmTr_v1.0_scaffold00058.93,
evm_27.TU.AmTr_v1.0_scaffold00058.96, evm_27.TU.AmTr_v1.0_scaffold00058.98, evm_27.TU.AmTr_v1.0_scaffold00059.1, evm_27.TU.AmTr_v1.0_scaffold00059.101, evm_27.TU.AmTr_v1.0_scaffold00059.103, evm_27.TU.AmTr_v1.0_scaffold00059.104, evm_27.TU.AmTr_v1.0_scaffold00059.105, evm_27.TU.AmTr_v1.0_scaffold00059.106, evm_27.TU.AmTr_v1.0_scaffold00059.111, evm_27.TU.AmTr_v1.0_scaffold00059.113, evm_27.TU.AmTr_v1.0_scaffold00059.114, evm_27.TU.AmTr_v1.0_scaffold00059.115, evm_27.TU.AmTr_v1.0_scaffold00059.116, evm_27.TU.AmTr_v1.0_scaffold00059.117, evm_27.TU.AmTr_v1.0_scaffold00059.120, evm_27.TU.AmTr_v1.0_scaffold00059.121, evm_27.TU.AmTr_v1.0_scaffold00059.122, evm_27.TU.AmTr_v1.0_scaffold00059.124, evm_27.TU.AmTr_v1.0_scaffold00059.125, evm_27.TU.AmTr_v1.0_scaffold00059.126, evm_27.TU.AmTr_v1.0_scaffold00059.127, evm_27.TU.AmTr_v1.0_scaffold00059.128, evm_27.TU.AmTr_v1.0_scaffold00059.129, evm_27.TU.AmTr_v1.0_scaffold00059.13, evm_27.TU.AmTr_v1.0_scaffold00059.131,
evm_27.TU.AmTr_v1.0_scaffold00059.132, evm_27.TU.AmTr_v1.0_scaffold00059.133, evm_27.TU.AmTr_v1.0_scaffold00059.136, evm_27.TU.AmTr_v1.0_scaffold00059.137, evm_27.TU.AmTr_v1.0_scaffold00059.140, evm_27.TU.AmTr_v1.0_scaffold00059.144, evm_27.TU.AmTr_v1.0_scaffold00059.147, evm_27.TU.AmTr_v1.0_scaffold00059.148, evm_27.TU.AmTr_v1.0_scaffold00059.149, evm_27.TU.AmTr_v1.0_scaffold00059.15, evm_27.TU.AmTr_v1.0_scaffold00059.150, evm_27.TU.AmTr_v1.0_scaffold00059.153, evm_27.TU.AmTr_v1.0_scaffold00059.154, evm_27.TU.AmTr_v1.0_scaffold00059.155, evm_27.TU.AmTr_v1.0_scaffold00059.156, evm_27.TU.AmTr_v1.0_scaffold00059.157, evm_27.TU.AmTr_v1.0_scaffold00059.164, evm_27.TU.AmTr_v1.0_scaffold00059.165, evm_27.TU.AmTr_v1.0_scaffold00059.166, evm_27.TU.AmTr_v1.0_scaffold00059.167, evm_27.TU.AmTr_v1.0_scaffold00059.168, evm_27.TU.AmTr_v1.0_scaffold00059.169, evm_27.TU.AmTr_v1.0_scaffold00059.171, evm_27.TU.AmTr_v1.0_scaffold00059.174, evm_27.TU.AmTr_v1.0_scaffold00059.175,
evm_27.TU.AmTr_v1.0_scaffold00059.176, evm_27.TU.AmTr_v1.0_scaffold00059.179, evm_27.TU.AmTr_v1.0_scaffold00059.18, evm_27.TU.AmTr_v1.0_scaffold00059.181, evm_27.TU.AmTr_v1.0_scaffold00059.183, evm_27.TU.AmTr_v1.0_scaffold00059.184, evm_27.TU.AmTr_v1.0_scaffold00059.188, evm_27.TU.AmTr_v1.0_scaffold00059.189, evm_27.TU.AmTr_v1.0_scaffold00059.191, evm_27.TU.AmTr_v1.0_scaffold00059.196, evm_27.TU.AmTr_v1.0_scaffold00059.198, evm_27.TU.AmTr_v1.0_scaffold00059.202, evm_27.TU.AmTr_v1.0_scaffold00059.205, evm_27.TU.AmTr_v1.0_scaffold00059.207, evm_27.TU.AmTr_v1.0_scaffold00059.208, evm_27.TU.AmTr_v1.0_scaffold00059.209, evm_27.TU.AmTr_v1.0_scaffold00059.21, evm_27.TU.AmTr_v1.0_scaffold00059.212, evm_27.TU.AmTr_v1.0_scaffold00059.216, evm_27.TU.AmTr_v1.0_scaffold00059.218, evm_27.TU.AmTr_v1.0_scaffold00059.219, evm_27.TU.AmTr_v1.0_scaffold00059.220, evm_27.TU.AmTr_v1.0_scaffold00059.222, evm_27.TU.AmTr_v1.0_scaffold00059.226, evm_27.TU.AmTr_v1.0_scaffold00059.227,
evm_27.TU.AmTr_v1.0_scaffold00059.231, evm_27.TU.AmTr_v1.0_scaffold00059.233, evm_27.TU.AmTr_v1.0_scaffold00059.235, evm_27.TU.AmTr_v1.0_scaffold00059.236, evm_27.TU.AmTr_v1.0_scaffold00059.237, evm_27.TU.AmTr_v1.0_scaffold00059.24, evm_27.TU.AmTr_v1.0_scaffold00059.240, evm_27.TU.AmTr_v1.0_scaffold00059.242, evm_27.TU.AmTr_v1.0_scaffold00059.243, evm_27.TU.AmTr_v1.0_scaffold00059.246, evm_27.TU.AmTr_v1.0_scaffold00059.247, evm_27.TU.AmTr_v1.0_scaffold00059.248, evm_27.TU.AmTr_v1.0_scaffold00059.249, evm_27.TU.AmTr_v1.0_scaffold00059.250, evm_27.TU.AmTr_v1.0_scaffold00059.251, evm_27.TU.AmTr_v1.0_scaffold00059.252, evm_27.TU.AmTr_v1.0_scaffold00059.253, evm_27.TU.AmTr_v1.0_scaffold00059.26, evm_27.TU.AmTr_v1.0_scaffold00059.28, evm_27.TU.AmTr_v1.0_scaffold00059.3, evm_27.TU.AmTr_v1.0_scaffold00059.30, evm_27.TU.AmTr_v1.0_scaffold00059.32, evm_27.TU.AmTr_v1.0_scaffold00059.34, evm_27.TU.AmTr_v1.0_scaffold00059.36, evm_27.TU.AmTr_v1.0_scaffold00059.37,
evm_27.TU.AmTr_v1.0_scaffold00059.38, evm_27.TU.AmTr_v1.0_scaffold00059.39, evm_27.TU.AmTr_v1.0_scaffold00059.40, evm_27.TU.AmTr_v1.0_scaffold00059.41, evm_27.TU.AmTr_v1.0_scaffold00059.42, evm_27.TU.AmTr_v1.0_scaffold00059.48, evm_27.TU.AmTr_v1.0_scaffold00059.5, evm_27.TU.AmTr_v1.0_scaffold00059.51, evm_27.TU.AmTr_v1.0_scaffold00059.53, evm_27.TU.AmTr_v1.0_scaffold00059.55, evm_27.TU.AmTr_v1.0_scaffold00059.56, evm_27.TU.AmTr_v1.0_scaffold00059.58, evm_27.TU.AmTr_v1.0_scaffold00059.62, evm_27.TU.AmTr_v1.0_scaffold00059.63, evm_27.TU.AmTr_v1.0_scaffold00059.66, evm_27.TU.AmTr_v1.0_scaffold00059.67, evm_27.TU.AmTr_v1.0_scaffold00059.69, evm_27.TU.AmTr_v1.0_scaffold00059.7, evm_27.TU.AmTr_v1.0_scaffold00059.76, evm_27.TU.AmTr_v1.0_scaffold00059.79, evm_27.TU.AmTr_v1.0_scaffold00059.82, evm_27.TU.AmTr_v1.0_scaffold00059.83, evm_27.TU.AmTr_v1.0_scaffold00059.86, evm_27.TU.AmTr_v1.0_scaffold00059.87, evm_27.TU.AmTr_v1.0_scaffold00059.89,
evm_27.TU.AmTr_v1.0_scaffold00059.9, evm_27.TU.AmTr_v1.0_scaffold00059.90, evm_27.TU.AmTr_v1.0_scaffold00059.92, evm_27.TU.AmTr_v1.0_scaffold00059.93, evm_27.TU.AmTr_v1.0_scaffold00059.95, evm_27.TU.AmTr_v1.0_scaffold00059.96, evm_27.TU.AmTr_v1.0_scaffold00059.97, evm_27.TU.AmTr_v1.0_scaffold00059.98, evm_27.TU.AmTr_v1.0_scaffold00059.99, evm_27.TU.AmTr_v1.0_scaffold00060.1, evm_27.TU.AmTr_v1.0_scaffold00060.101, evm_27.TU.AmTr_v1.0_scaffold00060.102, evm_27.TU.AmTr_v1.0_scaffold00060.103, evm_27.TU.AmTr_v1.0_scaffold00060.105, evm_27.TU.AmTr_v1.0_scaffold00060.107, evm_27.TU.AmTr_v1.0_scaffold00060.108, evm_27.TU.AmTr_v1.0_scaffold00060.11, evm_27.TU.AmTr_v1.0_scaffold00060.110, evm_27.TU.AmTr_v1.0_scaffold00060.112, evm_27.TU.AmTr_v1.0_scaffold00060.113, evm_27.TU.AmTr_v1.0_scaffold00060.114, evm_27.TU.AmTr_v1.0_scaffold00060.115, evm_27.TU.AmTr_v1.0_scaffold00060.116, evm_27.TU.AmTr_v1.0_scaffold00060.117, evm_27.TU.AmTr_v1.0_scaffold00060.12,
evm_27.TU.AmTr_v1.0_scaffold00060.122, evm_27.TU.AmTr_v1.0_scaffold00060.127, evm_27.TU.AmTr_v1.0_scaffold00060.128, evm_27.TU.AmTr_v1.0_scaffold00060.13, evm_27.TU.AmTr_v1.0_scaffold00060.132, evm_27.TU.AmTr_v1.0_scaffold00060.135, evm_27.TU.AmTr_v1.0_scaffold00060.138, evm_27.TU.AmTr_v1.0_scaffold00060.139, evm_27.TU.AmTr_v1.0_scaffold00060.145, evm_27.TU.AmTr_v1.0_scaffold00060.148, evm_27.TU.AmTr_v1.0_scaffold00060.149, evm_27.TU.AmTr_v1.0_scaffold00060.15, evm_27.TU.AmTr_v1.0_scaffold00060.152, evm_27.TU.AmTr_v1.0_scaffold00060.153, evm_27.TU.AmTr_v1.0_scaffold00060.167, evm_27.TU.AmTr_v1.0_scaffold00060.170, evm_27.TU.AmTr_v1.0_scaffold00060.19, evm_27.TU.AmTr_v1.0_scaffold00060.2, evm_27.TU.AmTr_v1.0_scaffold00060.25, evm_27.TU.AmTr_v1.0_scaffold00060.26, evm_27.TU.AmTr_v1.0_scaffold00060.29, evm_27.TU.AmTr_v1.0_scaffold00060.30, evm_27.TU.AmTr_v1.0_scaffold00060.34, evm_27.TU.AmTr_v1.0_scaffold00060.37, evm_27.TU.AmTr_v1.0_scaffold00060.4,
evm_27.TU.AmTr_v1.0_scaffold00060.41, evm_27.TU.AmTr_v1.0_scaffold00060.42, evm_27.TU.AmTr_v1.0_scaffold00060.52, evm_27.TU.AmTr_v1.0_scaffold00060.55, evm_27.TU.AmTr_v1.0_scaffold00060.56, evm_27.TU.AmTr_v1.0_scaffold00060.59, evm_27.TU.AmTr_v1.0_scaffold00060.6, evm_27.TU.AmTr_v1.0_scaffold00060.63, evm_27.TU.AmTr_v1.0_scaffold00060.67, evm_27.TU.AmTr_v1.0_scaffold00060.71, evm_27.TU.AmTr_v1.0_scaffold00060.78, evm_27.TU.AmTr_v1.0_scaffold00060.8, evm_27.TU.AmTr_v1.0_scaffold00060.81, evm_27.TU.AmTr_v1.0_scaffold00060.82, evm_27.TU.AmTr_v1.0_scaffold00060.88, evm_27.TU.AmTr_v1.0_scaffold00060.93, evm_27.TU.AmTr_v1.0_scaffold00060.95, evm_27.TU.AmTr_v1.0_scaffold00060.97, evm_27.TU.AmTr_v1.0_scaffold00061.10, evm_27.TU.AmTr_v1.0_scaffold00061.100, evm_27.TU.AmTr_v1.0_scaffold00061.101, evm_27.TU.AmTr_v1.0_scaffold00061.103, evm_27.TU.AmTr_v1.0_scaffold00061.106, evm_27.TU.AmTr_v1.0_scaffold00061.108, evm_27.TU.AmTr_v1.0_scaffold00061.110,
evm_27.TU.AmTr_v1.0_scaffold00061.111, evm_27.TU.AmTr_v1.0_scaffold00061.113, evm_27.TU.AmTr_v1.0_scaffold00061.115, evm_27.TU.AmTr_v1.0_scaffold00061.116, evm_27.TU.AmTr_v1.0_scaffold00061.117, evm_27.TU.AmTr_v1.0_scaffold00061.118, evm_27.TU.AmTr_v1.0_scaffold00061.120, evm_27.TU.AmTr_v1.0_scaffold00061.122, evm_27.TU.AmTr_v1.0_scaffold00061.123, evm_27.TU.AmTr_v1.0_scaffold00061.134, evm_27.TU.AmTr_v1.0_scaffold00061.135, evm_27.TU.AmTr_v1.0_scaffold00061.136, evm_27.TU.AmTr_v1.0_scaffold00061.137, evm_27.TU.AmTr_v1.0_scaffold00061.142, evm_27.TU.AmTr_v1.0_scaffold00061.149, evm_27.TU.AmTr_v1.0_scaffold00061.15, evm_27.TU.AmTr_v1.0_scaffold00061.152, evm_27.TU.AmTr_v1.0_scaffold00061.153, evm_27.TU.AmTr_v1.0_scaffold00061.154, evm_27.TU.AmTr_v1.0_scaffold00061.155, evm_27.TU.AmTr_v1.0_scaffold00061.156, evm_27.TU.AmTr_v1.0_scaffold00061.159, evm_27.TU.AmTr_v1.0_scaffold00061.16, evm_27.TU.AmTr_v1.0_scaffold00061.162, evm_27.TU.AmTr_v1.0_scaffold00061.164,
evm_27.TU.AmTr_v1.0_scaffold00061.165, evm_27.TU.AmTr_v1.0_scaffold00061.166, evm_27.TU.AmTr_v1.0_scaffold00061.17, evm_27.TU.AmTr_v1.0_scaffold00061.171, evm_27.TU.AmTr_v1.0_scaffold00061.172, evm_27.TU.AmTr_v1.0_scaffold00061.173, evm_27.TU.AmTr_v1.0_scaffold00061.175, evm_27.TU.AmTr_v1.0_scaffold00061.183, evm_27.TU.AmTr_v1.0_scaffold00061.184, evm_27.TU.AmTr_v1.0_scaffold00061.188, evm_27.TU.AmTr_v1.0_scaffold00061.19, evm_27.TU.AmTr_v1.0_scaffold00061.191, evm_27.TU.AmTr_v1.0_scaffold00061.198, evm_27.TU.AmTr_v1.0_scaffold00061.2, evm_27.TU.AmTr_v1.0_scaffold00061.20, evm_27.TU.AmTr_v1.0_scaffold00061.201, evm_27.TU.AmTr_v1.0_scaffold00061.202, evm_27.TU.AmTr_v1.0_scaffold00061.203, evm_27.TU.AmTr_v1.0_scaffold00061.205, evm_27.TU.AmTr_v1.0_scaffold00061.207, evm_27.TU.AmTr_v1.0_scaffold00061.208, evm_27.TU.AmTr_v1.0_scaffold00061.209, evm_27.TU.AmTr_v1.0_scaffold00061.21, evm_27.TU.AmTr_v1.0_scaffold00061.215, evm_27.TU.AmTr_v1.0_scaffold00061.216
